# Protein modification > glycosylation > N-linked glycosylation > dolichol-phosphate biosynthesis > cis-prenyltransferase (LEW1)

Organism: Oryza sativa Kitaake
Source: MapMan bin assignment (PLAZA 5.0)

Genes assigned to this bin (2):
- OsKitaake02g076600
- OsKitaake03g074700

Identifier: 18.1.1.1.3
Parent bin: Protein modification > glycosylation > N-linked glycosylation > dolichol-phosphate biosynthesis
